Fatty acids biosynthesis in Salinarchaeum Harcht-Bsk1

Genome GCF_000403645.1 (Euryarchaeota); 6 of 15 orthologous groups present.

- FabH, 3-oxoacyl-[acyl-carrier-protein] synthase III (COG0332; EC 2.3.1.41;EC 2.3.1.180): L593_RS06715 (WP_020446184.1, 354 aa)
  a fatty acyl-[ACP] + malonyl-[ACP] + H(+) = a 3-oxoacyl-[ACP] + holo-[ACP] + CO2; malonyl-[ACP] + acetyl-CoA + H(+) = 3-oxobutanoyl-[ACP] + CO2 + CoA
- FabG, 3-oxoacyl-[acyl-carrier-protein] reductase (COG1028; EC 1.1.1.100): L593_RS00395 (WP_020444929.1, 252 aa), L593_RS00970 (WP_020445043.1, 245 aa), L593_RS01050 (WP_020445058.1, 260 aa), L593_RS01725 (WP_020445190.1, 261 aa), L593_RS02055 (WP_020445253.1, 256 aa), L593_RS05310 (WP_020445914.1, 261 aa), L593_RS05440 (WP_020445940.1, 287 aa), L593_RS06430 (WP_020446129.1, 261 aa), L593_RS06685 (WP_020446178.1, 282 aa), L593_RS06825 (WP_020446206.1, 234 aa), L593_RS08565 (WP_020446560.1, 243 aa), L593_RS09630 (WP_020446773.1, 255 aa)
  a (3R)-hydroxyacyl-[ACP] + NADP(+) = a 3-oxoacyl-[ACP] + NADPH + H(+)
- PaaJ, Acetyl-CoA acetyltransferase (COG0183; EC 2.3.1.9): L593_RS01100 (WP_020445068.1, 388 aa), L593_RS02450 (WP_020445334.1, 390 aa), L593_RS06730 (WP_020446187.1, 378 aa), L593_RS09240 (WP_081638687.1, 393 aa), L593_RS11600 (WP_020447159.1, 386 aa)
  2 acetyl-CoA = acetoacetyl-CoA + CoA
- FadB, 3-hydroxyacyl-CoA dehydrogenase (COG1250; EC 1.1.1.35): L593_RS01035 (WP_020445055.1, 654 aa), L593_RS06450 (WP_020446133.1, 354 aa), L593_RS12270 (WP_020447290.1, 398 aa), L593_RS13030 (WP_020447438.1, 287 aa), L593_RS14960 (WP_020447818.1, 656 aa)
  a (3S)-3-hydroxyacyl-CoA + NAD(+) = a 3-oxoacyl-CoA + NADH + H(+)
- CaiD, Enoyl-CoA hydratase/carnithine racemase (COG1024; EC 4.2.1.17;EC 4.2.1.149): L593_RS01035 (WP_020445055.1, 654 aa), L593_RS02395 (WP_020445322.1, 253 aa), L593_RS05640 (WP_020445976.1, 238 aa), L593_RS14960 (WP_020447818.1, 656 aa)
  (1) a 4-saturated-(3S)-3-hydroxyacyl-CoA = a (3E)-enoyl-CoA + H2O. (2) a (3S)-3-hydroxyacyl-CoA = a (2E)-enoyl-CoA + H2O; (R)-carnitinyl-CoA = crotonobetainyl-CoA + H2O
- CaiA, Acyl-CoA dehydrogenase (COG1960; EC 1.3.99.-): L593_RS01040 (WP_020445056.1, 405 aa), L593_RS01085 (WP_020445065.1, 379 aa), L593_RS01530 (WP_020445154.1, 379 aa), L593_RS02800 (WP_020445404.1, 393 aa), L593_RS10225 (WP_020446887.1, 388 aa), L593_RS12430 (WP_020447320.1, 642 aa), L593_RS14550 (WP_020447736.1, 390 aa), L593_RS14965 (WP_020447819.1, 383 aa), L593_RS15110 (WP_020447849.1, 382 aa)
Not found in this genome: AccA (COG0825), AccB (COG0511), AccC (COG0439), AccD (COG0777), FabD (COG0331), FabA (COG0764), FabI (COG0623), FabB (COG0304), AcpP (COG0236)
